Cationic antimicrobial peptide (CAMP) resistance - Streptomyces roseirectus
KEGG pathway sroi01503
Organism: Streptomyces roseirectus (Prokaryotes > Bacteria > Actinomycetota > Streptomyces)
Genes are placed on KEGG's reference pathway by orthology. The organism may not use every step.
Class: Human Diseases > Drug resistance: antimicrobial

[Genes]
* IAG44_28565: N-acetylmuramoyl-L-alanine amidase [K01448; EC 3.5.1.28]
* IAG44_20010: peptidylprolyl isomerase [K03767; EC 5.2.1.8]
* IAG44_27805: amino acid adenylation domain-containing protein [K03367; EC 6.1.1.13]
